Styrene degradation - Kosmotoga pacifica
KEGG pathway kpf00643
Organism: Kosmotoga pacifica (Prokaryotes > Bacteria > Thermotogota > Kosmotoga)
The steps and any description are KEGG's general ones. This genome's genes are matched to them by orthology.
Class: Metabolism > Xenobiotics biodegradation and metabolism

Reactions
- Acrylamide => Acrylic acid. Acrylic acid + Ammonia <=> Acrylamide + H2O (R05551, EC 3.5.1.4). Catalysed by amidase: IX53_02295.
- 2-Phenylacetamide => Phenylacetic acid. 2-Phenylacetamide + H2O <=> Phenylacetic acid + Ammonia (R02540, EC 3.5.1.4). Catalysed by amidase: IX53_02295.
